N(7)-methylguanine-tRNA biosynthesis in Hespellia stercorisuis DSM 15480

Class: tRNA modification. Proteins placed by automatic annotation (unreviewed entries).

Member: tRNA (guanine(46)-N(7))-methyltransferase (EC 2.1.1.33). Genes: trmB (SAMN02745243_00826, A0A1M6K6I5)
  guanosine(46) in tRNA + S-adenosyl-L-methionine = N(7)-methylguanosine(46) in tRNA + S-adenosyl-L-homocysteine [RHEA:42708]
